DTTP biosynthesis in Blastochloris tepida

Class: Pyrimidine metabolism. Proteins placed by automatic annotation (unreviewed entries).

Member: thymidylate synthase (EC 2.1.1.45). Genes: thyA (BLTE_00620, A0A348FVP4)
  dUMP + (6R)-5,10-methylene-5,6,7,8-tetrahydrofolate = 7,8-dihydrofolate + dTMP [RHEA:12104]
